Flowering under drought stress

Organism: Medicago truncatula
Source: Plant Reactome R-MTR-9928785

Inferred computationally, by protein orthology, from the curated rice pathway; names of forms and residue numbers follow that pathway's proteins.

Parent pathway: Responses to stimuli: abiotic stimuli and stresses
Contains the pathways:
- Severe drought
- Mild drought

Genes (sub-pathways included) (12): LOC112420472, LOC11407610, LOC11415254, LOC11420025, LOC11435200, LOC11436357, LOC11446220, LOC25483837, LOC25488813, LOC25493326, LOC25493836, LOC25497637